# Vitamin B6 metabolism - Phalaenopsis equestris
KEGG pathway peq00750
Organism: Phalaenopsis equestris (Eukaryotes > Plants > Monocots > Orchid family)
Projected from a reference pathway through KEGG orthologs, so not all of it need apply to this organism.
Class: Metabolism > Metabolism of cofactors and vitamins

## Reactions
* 2-Oxo-3-hydroxy-4-phosphobutanoate <=> O-Phospho-4-hydroxy-L-threonine. O-Phospho-4-hydroxy-L-threonine + 2-Oxoglutarate <=> 2-Oxo-3-hydroxy-4-phosphobutanoate + L-Glutamate (R05085, EC 2.6.1.52). Catalysed by phosphoserine aminotransferase: 110020618, 110025620.
* Pyridoxine phosphate => Pyridoxal phosphate. Pyridoxine phosphate + Oxygen <=> Hydrogen peroxide + Pyridoxal phosphate (R00278, EC 1.4.3.5). Catalysed by pyridoxamine 5'-phosphate oxidase: 110028239; pyridoxal 5'-phosphate synthase / NAD(P)H-hydrate epimerase: 110029011.
* D-Ribose 5-phosphate + D-Glyceraldehyde 3-phosphate + L-Glutamine => Pyridoxal phosphate. D-Ribose 5-phosphate + D-Glyceraldehyde 3-phosphate + L-Glutamine <=> Pyridoxal phosphate + L-Glutamate + 3 H2O + Orthophosphate (R10089, EC 4.3.3.6). Catalysed by pyridoxal 5'-phosphate synthase pdxS subunit: 110017847, 110022499; pyridoxal 5'-phosphate synthase pdxT subunit: 110038299.
* O-Phospho-4-hydroxy-L-threonine => 4-Hydroxy-L-threonine. O-Phospho-4-hydroxy-L-threonine + H2O <=> 4-Hydroxy-L-threonine + Orthophosphate (R05086, EC 4.2.3.1). Catalysed by threonine synthase: 110026949.
* Pyridoxine <=> Pyridoxal. Pyridoxine + NADP+ <=> Pyridoxal + NADPH + H+ (R01708, EC 1.1.1.65). Catalysed by pyridoxine 4-dehydrogenase: 110036959.
* Pyridoxal => Pyridoxal phosphate. ATP + Pyridoxal <=> ADP + Pyridoxal phosphate (R00174, EC 2.7.1.35). Catalysed by pyridoxine kinase: 110038025.
* Pyridoxine <=> Pyridoxal. Pyridoxine + Oxygen <=> Pyridoxal + Hydrogen peroxide (R01711, EC 1.4.3.5). Catalysed by pyridoxamine 5'-phosphate oxidase: 110028239; pyridoxal 5'-phosphate synthase / NAD(P)H-hydrate epimerase: 110029011.
* Pyridoxine => Pyridoxine phosphate. ATP + Pyridoxine <=> ADP + Pyridoxine phosphate (R01909, EC 2.7.1.35). Catalysed by pyridoxine kinase: 110038025.
* Pyridoxamine phosphate => Pyridoxal phosphate. Pyridoxamine phosphate + H2O + Oxygen <=> Pyridoxal phosphate + Ammonia + Hydrogen peroxide (R00277, EC 1.4.3.5). Catalysed by pyridoxamine 5'-phosphate oxidase: 110028239; pyridoxal 5'-phosphate synthase / NAD(P)H-hydrate epimerase: 110029011.
* Pyridoxamine <=> Pyridoxal. Pyridoxamine + H2O + Oxygen <=> Pyridoxal + Ammonia + Hydrogen peroxide (R01710, EC 1.4.3.5). Catalysed by pyridoxamine 5'-phosphate oxidase: 110028239; pyridoxal 5'-phosphate synthase / NAD(P)H-hydrate epimerase: 110029011.
* Pyridoxamine => Pyridoxamine phosphate. ATP + Pyridoxamine <=> ADP + Pyridoxamine phosphate (R02493, EC 2.7.1.35). Catalysed by pyridoxine kinase: 110038025.

## Modules complete in this genome
* Pyridoxal phosphate biosynthesis, R5P + glyceraldehyde-3P + glutamine => pyridoxal-P (M00916)
